Siroheme biosynthesis in Croceicoccus naphthovorans

Class: Porphyrin-containing compound metabolism. Proteins placed by automatic annotation (unreviewed entries).

Sub-pathway: sirohydrochlorin from precorrin-2
Step 1 of 1: precorrin-2 dehydrogenase (EC 1.3.1.76). Genes: AB433_12265 (A0A0G3XIY1)
  precorrin-2 + NAD(+) = sirohydrochlorin + NADH + 2 H(+) [RHEA:15613]

Not placed at a step:
Other members. Genes: AB433_01145 (A0A0G3XCH4), AB433_13095 (A0A0G3XHL4)
